Thiamine metabolism in Coraliomargarita sp. CAG:312 (metagenomic species pangenome msp_0503)
Subsystem of Gut microbiome atlas model msp_0503, a genome-scale metabolic model of Coraliomargarita sp. CAG:312 (metagenomic species pangenome msp_0503). It holds 9 reactions.
The model file names no subsystems; reactions are grouped by the subsystem or pathway that their identifiers have in BiGG, VMH, KEGG or MetaCyc, so a group may be only a fragment of its pathway.

1. ATP:4-amino-5-hydroxymethyl-2-methylpyrimidine 5-phosphotransferase (rxn02484), EC 2.7.1.49
   ATP + Toxopyrimidine => ADP + 4-Amino-5-phosphomethyl-2-methylpyrimidine  (cytosol)

2. ATP:4-amino-2-methyl-5-phosphomethylpyrimidine phosphotransferase (rxn03108), EC 2.7.4.7
   ATP + 4-Amino-5-phosphomethyl-2-methylpyrimidine <=> ADP + 4-Amino-2-methyl-5-diphosphomethylpyrimidine  (cytosol)

3. 2-Methyl-4-amino-5-hydroxymethylpyrimidine-diphosphate:4-methyl-5- (rxn02305), EC 2.5.1.3
   H+ + 4-Methyl-5--2-phosphoethyl-thiazole + 4-Amino-2-methyl-5-diphosphomethylpyrimidine <=> PPi + Thiamine phosphate  (cytosol)

4. ATP:thiamin-phosphate phosphotransferase (rxn00438), EC 2.7.4.16
   ATP + Thiamine phosphate <=> ADP + TPP  (cytosol)

5. Thiamin diphosphate phosphohydrolase (rxn00436), EC 3.6.1.15
   H2O + TPP => Phosphate + H+ + Thiamine phosphate  (cytosol)

6. thiamin phosphatase, extracellular (rxn01539), EC 3.1.3.-, 3.1.3.2
   H2O + Thiamine phosphate => Phosphate + H+ + Thiamin  (cytosol)

7. 1-Deoxy-D-xylulose-5-phosphate pyruvate-lyase (carboxylating) (rxn03909), EC 2.2.1.7
   Pyruvate + H+ + Glyceraldehyde3-phosphate => CO2 + 1-deoxy-D-xylulose5-phosphate  (cytosol)

8. L-cysteine:[ThiI] sulfurtransferase (rxn07292), EC 2.8.1.7
   L-Cysteine + C15811 <=> L-Alanine + C15812  (cytosol)

9. glycine oxidase (rxn07295), EC 1.4.3.19
   Glycine => 3 H+ + Iminoglycine  (cytosol)